23S rRNA modification in Collimonas fungivorans Ter331

Genome GCF_000221045.1 (Betaproteobacteria); 6 of 12 orthologous groups present.

- RlmE, 23S rRNA U2552 (ribose-2'-O)-methylase RlmE/FtsJ (COG0293; EC 2.1.1.166): CFU_RS12885 (WP_014006478.1, 214 aa)
- RlmH, 23S rRNA pseudoU1915 N3-methylase RlmH (COG1576; EC 2.1.1.177): CFU_RS05440 (WP_014005034.1, 156 aa)
- RlmJ, 23S rRNA A2030 N6-methylase RlmJ (COG2961; EC 2.1.1.266): CFU_RS08115 (WP_014005555.1, 301 aa)
- RlmL, 23S rRNA G2445 N2-methylase RlmL (COG0116; EC 2.1.1.173): CFU_RS20150 (WP_014007840.1, 411 aa)
- RlmN, 23S rRNA A2503 and tRNA A37 adenine C2-methylase RlmN (COG0820; EC 2.1.1.192): CFU_RS09880 (WP_014005899.1, 391 aa)
- RluA, 23S rRNA- or tRNA-specific pseudouridine synthase RluA (COG0564; EC 5.4.99.28;EC 5.4.99.29): CFU_RS09155 (WP_014005758.1, 350 aa), CFU_RS14925 (WP_238531320.1, 321 aa), CFU_RS18350 (WP_238531340.1, 301 aa)
Not found in this genome: RlmF (COG3129), RlmK (COG1092), RlmM (COG2933), RlhA (COG0826), MrnC (COG1939), YhaM (COG3481)
